Lipoprotein biosynthesis (signal peptide cleavage) in Idiomarina xiamenensis 10-D-4

Class: Protein modification. Proteins placed by automatic annotation (unreviewed entries).

Other members. Genes: lspA (A10D4_11926, K2K169), lspA (A10D4_11479, K2K2B2)
